Fatty acid biosynthesis in Streptomyces adustus

Class: Lipid metabolism. Proteins placed by automatic annotation (unreviewed entries).

Member: beta-ketoacyl-[acyl-carrier-protein] synthase III (EC 2.3.1.180). Genes: fabH (FNH09_00790, A0A5N8V499), fabH (FNH09_08780, A0A5N8V803), fabH (FNH09_17830, A0A5N8VG47)
  malonyl-[ACP] + acetyl-CoA + H(+) = 3-oxobutanoyl-[ACP] + CO2 + CoA [RHEA:12080]
Member: 3-oxoacyl-[acyl-carrier-protein] reductase (EC 1.1.1.100). Genes: fabG (FNH09_27390, A0A5N8VLU5)
  a (3R)-hydroxyacyl-[ACP] + NADP(+) = a 3-oxoacyl-[ACP] + NADPH + H(+) [RHEA:17397]
Member: beta-ketoacyl-[acyl-carrier-protein] synthase I (EC 2.3.1.41); beta-ketoacyl-[acyl-carrier-protein] synthase II (EC 2.3.1.179). Genes: FNH09_08790 (A0A5N8V854)
  a fatty acyl-[ACP] + malonyl-[ACP] + H(+) = a 3-oxoacyl-[ACP] + holo-[ACP] + CO2 [RHEA:22836]
  (9Z)-hexadecenoyl-[ACP] + malonyl-[ACP] + H(+) = 3-oxo-(11Z)-octadecenoyl-[ACP] + holo-[ACP] + CO2 [RHEA:55040]
Other members. Genes: acpP (FNH09_08785, A0A5N8V9S2)
